Organism: Triticum aestivum
Source: MapMan bin assignment (PLAZA 5.0)

Genes assigned to this bin (15):
- LOC123182032 (beta-hexosaminidase 3)
- LOC123055958 (beta-hexosaminidase 3)
- TraesCS2A03G0385900
- LOC123080086 (beta-hexosaminidase 3)
- LOC123071757 (beta-hexosaminidase 3)
- LOC123180066 (beta-hexosaminidase 1)
- TraesCS4A03G0131200
- LOC123105862 (beta-hexosaminidase 1)
- LOC123049096 (beta-hexosaminidase 2)
- LOC123133269 (beta-hexosaminidase 3)
- LOC123062898 (beta-hexosaminidase 3)
- LOC123098218 (beta-hexosaminidase 2)
- LOC123187816 (beta-hexosaminidase 1)
- LOC123092947 (beta-hexosaminidase 2)
- TraesCS2B03G0534900

MapMan bin: Protein modification > glycosylation > N-linked glycosylation > paucimannosidic N-glycan formation > beta-N-acetylhexosaminidase (HEXO)
Identifier: 18.1.1.7.1
Parent bin: Protein modification > glycosylation > N-linked glycosylation > paucimannosidic N-glycan formation
